MapMan bin: protein > folding > chaperones and co-chaperones > small HSPs
Species: Chlamydomonas reinhardtii
Database: MapMan bin assignment (MapMan 3, JGI v5.5)
Identifier: 29.6.2.1
Parent bin: protein > folding > chaperones and co-chaperones

Genes assigned to this bin (5):
CHLRE_07g318600v5, CHLRE_13g572350v5, CHLRE_03g145787v5, CHLRE_07g318850v5, CHLRE_01g020575v5
